# Multi-process regulation > PEB protein-dependent signalling > regulatory protein (PEBP)

Organism: Citrus clementina
Source: MapMan bin assignment (PLAZA 5.0)

Genes assigned to this bin (8):
- LOC18032507 (CEN-like protein 1)
- LOC18034792 (CEN-like protein 2)
- LOC18037948 (protein HEADING DATE 3A)
- LOC18038632 (protein HEADING DATE 3A)
- LOC18039253 (protein TERMINAL FLOWER 1)
- LOC18039584 (protein RICE FLOWERING LOCUS T 1)
- LOC18052426 (protein MOTHER of FT and TFL1)
- LOC18056129 (protein MOTHER of FT and TFL1)

Identifier: 27.8.1
Parent bin: Multi-process regulation > PEB protein-dependent signalling
